Organism: Alishewanella aestuarii B11. Proteins placed by automatic annotation (unreviewed entries).

Member: phosphogluconate dehydratase (EC 4.2.1.12). Genes: edd (AEST_17980, J2IFF8)
  6-phospho-D-gluconate = 2-dehydro-3-deoxy-6-phospho-D-gluconate + H2O [RHEA:17277]

Pathway: Entner-Doudoroff pathway (carbohydrate metabolism) in Alishewanella aestuarii B11.
